Lipid metabolism > glycerolipid biosynthesis > phosphatidylethanolamine > mitochondrial phosphatidylserine decarboxylation pathway > membrane juxtaposition-dependent route > MICOS complex > component Mic10
Musa acuminata, MapMan bin assignment (PLAZA 5.0)

Identifier: 5.2.4.3.2.1.2
Parent bin: Lipid metabolism > glycerolipid biosynthesis > phosphatidylethanolamine > mitochondrial phosphatidylserine decarboxylation pathway > membrane juxtaposition-dependent route > MICOS complex

Genes assigned to this bin (3):
- Ma06_g30880
- Ma07_g24930
- Ma09_g08050
